L-arginine biosynthesis in Actinoplanes xinjiangensis

Class: Amino-acid biosynthesis. Proteins placed by automatic annotation (unreviewed entries).

Sub-pathway: N(2)-acetyl-L-ornithine from L-glutamate
Step 1 of 4: amino-acid N-acetyltransferase (EC 2.3.1.1); glutamate N-acetyltransferase (EC 2.3.1.35). Genes: argJ (BC793_10251, A0A316FSC5)
  L-glutamate + acetyl-CoA = N-acetyl-L-glutamate + CoA + H(+) [RHEA:24292]
  N(2)-acetyl-L-ornithine + L-glutamate = N-acetyl-L-glutamate + L-ornithine [RHEA:15349]
Step 2 of 4: acetylglutamate kinase (EC 2.7.2.8). Genes: argB (BC793_10250, A0A316FQS5)
  N-acetyl-L-glutamate + ATP = N-acetyl-L-glutamyl 5-phosphate + ADP [RHEA:14629]
Step 3 of 4: N-acetyl-gamma-glutamyl-phosphate reductase (EC 1.2.1.38). Genes: argC (BC793_10252, A0A316FTI9)
  N-acetyl-L-glutamate 5-semialdehyde + phosphate + NADP(+) = N-acetyl-L-glutamyl 5-phosphate + NADPH + H(+) [RHEA:21588]
Step 4 of 4: acetylornithine transaminase (EC 2.6.1.11). Genes: argD (BC793_10249, A0A316FRU9)
  N(2)-acetyl-L-ornithine + 2-oxoglutarate = N-acetyl-L-glutamate 5-semialdehyde + L-glutamate [RHEA:18049]

Sub-pathway: carbamoyl phosphate from bicarbonate
Step 1 of 1: carbamoyl-phosphate synthase (glutamine-hydrolyzing) (EC 6.3.5.5). Genes: carA (BC793_102111, A0A316FQY5)
  hydrogencarbonate + L-glutamine + 2 ATP + H2O = carbamoyl phosphate + L-glutamate + 2 ADP + phosphate + 2 H(+) [RHEA:18633]
  L-glutamine + H2O = L-glutamate + NH4(+) [RHEA:15889]
Step 1 of 1: carbamoyl-phosphate synthase (glutamine-hydrolyzing) (EC 6.3.5.5); carbamoyl-phosphate synthase (ammonia) (EC 6.3.4.16). Genes: carB (BC793_102110, A0A316FS21)
  hydrogencarbonate + L-glutamine + 2 ATP + H2O = carbamoyl phosphate + L-glutamate + 2 ADP + phosphate + 2 H(+) [RHEA:18633]
  hydrogencarbonate + NH4(+) + 2 ATP = carbamoyl phosphate + 2 ADP + phosphate + 2 H(+) [RHEA:18029]

Sub-pathway: L-arginine from L-ornithine and carbamoyl phosphate
Step 3 of 3: argininosuccinate lyase (EC 4.3.2.1). Genes: argH (BC793_10243, A0A316G964)
  2-(N(omega)-L-arginino)succinate = fumarate + L-arginine [RHEA:24020]

Not placed at a step:
Other members. Genes: argR (BC793_10247, A0A316FQG7), BC793_10245 (A0A316FQX2)
